# Chlorocyclohexane and chlorobenzene degradation - Allostella sp. ATCC 35155
KEGG pathway stel00361
Organism: Allostella sp. ATCC 35155 (Prokaryotes > Bacteria > Alphaproteobacteria > Allostella)
Derived from the reference map by orthology, which does not show that the pathway is active here.
Class: Metabolism > Xenobiotics biodegradation and metabolism

[Reactions]
  2,5-Dichloro-carboxymethylenebut-2-en-4-olide => 2,5-Dichloro-4-oxohex-2-enedioate. 2,5-Dichloro-carboxymethylenebut-2-en-4-olide + H2O <=> 2,5-Dichloro-4-oxohex-2-enedioate (R06835, EC 3.1.1.45). Catalysed by carboxymethylenebutenolidase: STAQ_46480, STAQ_48420, STAQ_08730, STAQ_16310.
  Chloroacetic acid => Glycolate. Chloroacetic acid + H2O <=> Glycolate + Hydrochloric acid (R05287, EC 3.8.1.2, 3.8.1.3). Catalysed by 2-haloacid dehalogenase: STAQ_14640, STAQ_25630, STAQ_31590; haloacetate dehalogenase: STAQ_25170.
  cis-2-Chloro-4-carboxymethylenebut-2-en-1,4-olide => 2-Chloromaleylacetate. cis-2-Chloro-4-carboxymethylenebut-2-en-1,4-olide + H2O <=> 2-Chloromaleylacetate (R05511, EC 3.1.1.45). Catalysed by carboxymethylenebutenolidase: STAQ_46480, STAQ_48420, STAQ_08730, STAQ_16310.
  trans-4-Carboxymethylenebut-2-en-4-olide => 2-Maleylacetate. trans-4-Carboxymethylenebut-2-en-4-olide + H2O <=> 2-Maleylacetate (R06838, EC 3.1.1.45). Catalysed by carboxymethylenebutenolidase: STAQ_46480, STAQ_48420, STAQ_08730, STAQ_16310.
  2,4-Dichlorophenoxyacetate => 2,4-Dichlorophenol. 2,4-Dichlorophenoxyacetate + 2-Oxoglutarate + Oxygen <=> 2,4-Dichlorophenol + Glyoxylate + Succinate + CO2 (R05419, EC 1.14.11.-). Catalysed by 2,4-dichlorophenoxyacetate dioxygenase: tfdA_1 (STAQ_13260), tfdA_2 (STAQ_13270), tfdA_3 (STAQ_18280).
  4-Chlorophenoxyacetate => 4-Chlorophenol. 4-Chlorophenoxyacetate + 2-Oxoglutarate + Oxygen <=> 4-Chlorophenol + Glyoxylate + Succinate + CO2 (R05493, EC 1.14.11.-). Catalysed by 2,4-dichlorophenoxyacetate dioxygenase: tfdA_1, tfdA_2, tfdA_3.
  cis-4-Carboxymethylenebut-2-en-4-olide => 2-Maleylacetate. cis-4-Carboxymethylenebut-2-en-4-olide + H2O <=> 2-Maleylacetate (R03893, EC 3.1.1.45). Catalysed by carboxymethylenebutenolidase: STAQ_46480, STAQ_48420, STAQ_08730, STAQ_16310.
  3-Chloro-cis,cis-muconate => Protoanemonin. 3-Chloro-cis,cis-muconate <=> Protoanemonin + Hydrochloric acid + CO2 (R05390, EC 5.5.1.1). Catalysed by muconate cycloisomerase: STAQ_42230.
  Protoanemonin => cis-Acetylacrylate. Protoanemonin + H2O <=> cis-Acetylacrylate (R05510, EC 3.1.1.45). Catalysed by carboxymethylenebutenolidase: STAQ_46480, STAQ_48420, STAQ_08730, STAQ_16310.
  4-Chlorocatechol => 5-Chloro-2-hydroxymuconic semialdehyde. 4-Chlorocatechol + Oxygen <=> 5-Chloro-2-hydroxymuconic semialdehyde (R05406, EC 1.13.11.2). Catalysed by catechol 2,3-dioxygenase: STAQ_05160.
  2,3,5-Trichlorodienelactone => 2,3,5-Trichloromaleylacetate. 2,3,5-Trichlorodienelactone + H2O <=> 2,3,5-Trichloromaleylacetate (R09136, EC 3.1.1.45). Catalysed by carboxymethylenebutenolidase: STAQ_46480, STAQ_48420, STAQ_08730, STAQ_16310.
